EMBL GEMs Salegentibacter salegens ACAM 48: genome-scale metabolic model of Salegentibacter salegens ACAM 48
Built automatically with CarveMe from the RefSeq genome (Machado et al. 2018, PMID 30192979).

The model has 1531 reactions, 1114 metabolites and 687 genes. Metabolites by compartment: cytosol 800, periplasm 169, extracellular space 145.
The model file names no subsystems; reactions are grouped by the subsystem or pathway that their identifiers have in BiGG, VMH, KEGG or MetaCyc, so a group may be only a fragment of its pathway.

Subsystems (reactions, genes):
- Exchange and demand reactions: 145, 0
- Cofactor and Prosthetic Group Biosynthesis: 119, 103
- Glycerophospholipid metabolism: 109, 11
- Cell Envelope Biosynthesis: 108, 40
- Nucleotide Salvage Pathway: 93, 50
- Alternate Carbon Metabolism: 89, 67
- Transport, Inner Membrane: 86, 30
- Transport, Outer Membrane Porin: 65, 5
- Transport: 54, 29
- Membrane Lipid Metabolism: 44, 27
- Transport, extracellular: 34, 31
- Murein Recycling: 31, 16
- Inorganic Ion Transport and Metabolism: 27, 23
- Arginine and proline metabolism: 25, 25
- Glycolysis / Gluconeogenesis: 25, 37
- Purine and Pyrimidine Biosynthesis: 22, 20
- Reactions with no subsystem: 20, 13
- Valine, leucine, and isoleucine metabolism: 19, 16
- Methionine Metabolism: 19, 14
- Tyrosine, Tryptophan, and Phenylalanine Metabolism: 19, 19
- Transport, Outer Membrane: 19, 8
- Lysine metabolism: 16, 8
- Lipopolysaccharide Biosynthesis / Recycling: 15, 15
- Histidine metabolism: 14, 13
- Citric Acid Cycle: 13, 13
- Threonine and Lysine Metabolism: 13, 13
- Cysteine Metabolism: 11, 22
- Pentose phosphate pathway: 11, 14
- Folate Metabolism: 11, 7
- Murein Biosynthesis: 10, 6
- Amino acids and related molecules: 10, 6
- Membrane Metabolism: 10, 0
- Pyruvate metabolism: 9, 6
- Oxidative Phosphorylation: 8, 13
- Lipids: 7, 7
- Alanine and Aspartate Metabolism: 7, 13
- Nitrogen metabolism: 7, 5
- Glycine and Serine Metabolism: 7, 11
- Tyrosine metabolism: 6, 4
- Xylan Metabolism: 6, 4
- Glutamate metabolism: 6, 8
- NAD Metabolism: 6, 4
- 4 hydroxyphenylacetate catabolism: 5, 3
- Vitamins and Cofactor Biosynthesis: 5, 3
- Carbohydrates and related molecules: 5, 4
- Anaplerotic Reactions: 5, 7
- Nucleotides and nucleic acids: 4, 3
- Lysine biosynthesis: 4, 3
- Nucleotide Metabolism: 4, 4
- Amino Acid Metabolism: 4, 3
- Starch and sucrose metabolism: 4, 5
- Pyrimidine metabolism: 4, 3
- Valine, leucine and isoleucine degradation: 4, 2
- Central Metabolism: 4, 6
- Riboflavin metabolism: 3, 3
- TCA cycle: 3, 5
- Sulfur metabolism: 3, 3
- Methylglyoxal Metabolism: 3, 4
- Sterol Biosynthesis: 3, 1
- Mannan Metabolism: 3, 1
- Galactose metabolism: 3, 2
- Glycine, serine, alanine, and threonine metabolism: 3, 2
- Glyoxylate Metabolism: 3, 1
- Fatty Acid Degradation: 2, 3
- Nucleotides: 2, 3
- Glycerolipid metabolism: 2, 2
- Redox Metabolism: 2, 2
- cyanophycin metabolism: 2, 2
- Purine metabolism: 2, 2
- Other Amino Acid Metabolism: 2, 2
- Fatty acid synthesis: 2, 2
- Glucan Metabolism: 2, 2
- Glyoxylate and dicarboxylate metabolism: 2, 2
- Laminarine Metabolism: 2, 2
- Membrane bioenergetics: 2, 1
- Biomass and maintenance functions: 2, 3
- Gluconeogenesis: 2, 3
- Phenylalanine metabolism: 2, 1
- Respiration: 2, 1
- Glycogen and sucrose metabolism: 2, 1
- Aromatic Compound degradation: 2, 1
- Ubiquinone and other terpenoid-quinone biosynthesis: 1, 1
- Urea cycle and metabolism of amino groups: 1, 1
- Carbohydrate Metabolism: 1, 1
- Alternate Carbon, Butanediol Metabolism: 1, 0
- Coenzymes and prosthetic groups: 1, 1
- IMP Biosynthesis: 1, 2
- Stickland Reaction: 1, 1
- Starch metabolism: 1, 1
- Phenylalanine, tyrosine and tryptophan biosynthesis: 1, 2
- Transport, ABC system: 1, 0
- Alternate Carbon and Nitrogen source, Amines and Polyamines Metabolism: 1, 1
- Folate biosynthesis: 1, 1
- UTP/CTP de novo Synthesis: 1, 0
- Fatty acid activation: 1, 1
- Fatty Acid Metabolism: 1, 0
- Fructose and mannose metabolism: 1, 1
- Energy Metabolism: 1, 0
- Glycine, serine and threonine metabolism: 1, 0
- One carbon pool by folate: 1, 1
- Glycogen Metabolism: 1, 1
- Calvin cycle/Pentose phosphate pathway: 1, 0
- Putative Transporters: 1, 0
- Butanoate metabolism: 1, 2
- Terpenoid backbone biosynthesis: 1, 1
- Fatty acid elongation: 1, 2
- Channel-type facilitator: 1, 6
- Respiratory chain: 1, 1
- 1 2 Propanediol Catabolism: 1, 0
- Nicotinate and nicotinamide metabolism: 1, 1
- Other: 1, 0
- Nitrite metabolism: 1, 1
- Glutathione metabolism: 1, 0
- Aromatic Acid Breakdown: 1, 1
- Propanoate metabolism: 1, 3
- Vitamin B6 metabolism: 1, 2
- Pyridoxine Metabolism: 1, 1
- Alternate Carbon source: 1, 0
- SUCC transport: 1, 1
- Cofactor and Prosthetic Group Metabolism: 1, 3
- Aminosugar metabolism: 1, 1
- UREA CYCLE: 1, 0

Biomass reaction Biomass reaction: 0.000215957 10-Formyltetrahydrofolate + 0.497466 L-Alanine + 0.000215957 S-Adenosyl-L-methionine + 0.286451 L-Arginine + 0.233442 L-Asparagine + 0.233442 L-Aspartate + 52.4155 ATP + 0.00504062 Calcium + 0.00504062 Chloride + 0.000557809 Coenzyme A + 9.68419e-05 Co2+ + 0.129292 CTP + 0.000686609 Cu2+ + 0.0886878 L-Cysteine + 0.0253397 DATP + 0.0261638 DCTP + 0.0261638 DGTP + 0.0253397 DTTP + 0.000215957 Flavin adenine dinucleotide oxidized + 0.00650293 Fe2+ + 0.00756142 Fe3+ + 0.254849 L-Glutamine + 0.254849 L-Glutamate + 0.59329 Glycine + 0.208303 GTP + 47.0666 H2O + 0.0917461 L-Histidine + 0.281354 L-Isoleucine + 0.189029 Potassium + 0.436303 L-Leucine + 0.332324 L-Lysine + 0.148832 L-Methionine + 0.00840103 Magnesium + 0.000215957 5,10-Methylenetetrahydrofolate + 0.000669178 Mn2+ + 9.68419e-05 Menaquinol 8 + 0.00177318 Nicotinamide adenine dinucleotide + 0.000432883 Nicotinamide adenine dinucleotide phosphate + 0.179414 L-Phenylalanine + 0.214074 L-Proline + 0.000215957 Pyridoxal 5'-phosphate + 0.000215957 Riboflavin + 0.208977 L-Serine + 0.004201 Sulfate + 0.000215957 5,6,7,8-Tetrahydrofolate + 0.000215957 Thiamine diphosphate + 0.245675 L-Threonine + 0.0550478 L-Tryptophan + 0.133541 L-Tyrosine + 0.0968419 Undecaprenyl-diphospho-N-acetylmuramoyl-(N-acetylglucosamine)-L-ala-D-glu-meso-2,6-diaminopimeloyl-D-ala-D-ala + 0.139553 UTP + 0.409798 L-Valine + 0.000330231 Zinc => 52.2462 ADP + 52.2462 H+ + 52.242 Phosphate + 0.749462 Diphosphate